Regulon: Lus10041822.g targets
Species: Linum usitatissimum
Database: PlantRegMap
Method: promoter scan with the factor's binding motif, no further support

Genes with the motif in their promoter (372):
Lus10000045.g, Lus10000047.g, Lus10000068.g, Lus10000133.g, Lus10000166.g, Lus10000174.g, Lus10000392.g, Lus10000466.g, Lus10000567.g, Lus10000762.g, Lus10000911.g, Lus10000997.g, Lus10001170.g, Lus10001172.g, Lus10001271.g, Lus10001364.g, Lus10001559.g, Lus10001924.g, Lus10001955.g, Lus10001986.g, Lus10001996.g, Lus10002049.g, Lus10002050.g, Lus10002491.g, Lus10002590.g,
Lus10002622.g, Lus10002765.g, Lus10002913.g, Lus10003187.g, Lus10003346.g, Lus10003389.g, Lus10003412.g, Lus10003922.g, Lus10004006.g, Lus10004038.g, Lus10004116.g, Lus10004314.g, Lus10004350.g, Lus10004398.g, Lus10004415.g, Lus10004437.g, Lus10004444.g, Lus10004464.g, Lus10004475.g, Lus10004614.g, Lus10004617.g, Lus10004667.g, Lus10004821.g, Lus10005267.g, Lus10005286.g,
Lus10005523.g, Lus10005755.g, Lus10005900.g, Lus10006078.g, Lus10006137.g, Lus10006148.g, Lus10006306.g, Lus10006384.g, Lus10006424.g, Lus10006936.g, Lus10006955.g, Lus10006957.g, Lus10007042.g, Lus10007113.g, Lus10007144.g, Lus10007290.g, Lus10007538.g, Lus10007717.g, Lus10007722.g, Lus10007841.g, Lus10007909.g, Lus10007924.g, Lus10007925.g, Lus10008085.g, Lus10008148.g,
Lus10008276.g, Lus10008307.g, Lus10008443.g, Lus10008514.g, Lus10008515.g, Lus10008709.g, Lus10009066.g, Lus10009146.g, Lus10009441.g, Lus10009607.g, Lus10009638.g, Lus10009750.g, Lus10009816.g, Lus10009817.g, Lus10010167.g, Lus10010186.g, Lus10010227.g, Lus10010257.g, Lus10010265.g, Lus10010272.g, Lus10010312.g, Lus10010526.g, Lus10010673.g, Lus10010819.g, Lus10010877.g,
Lus10010880.g, Lus10011114.g, Lus10011477.g, Lus10011556.g, Lus10011607.g, Lus10011649.g, Lus10011676.g, Lus10011701.g, Lus10011752.g, Lus10012023.g, Lus10012347.g, Lus10012504.g, Lus10012517.g, Lus10012524.g, Lus10012631.g, Lus10012793.g, Lus10012855.g, Lus10012956.g, Lus10012964.g, Lus10013022.g, Lus10013149.g, Lus10013237.g, Lus10013248.g, Lus10013412.g, Lus10013461.g,
Lus10013462.g, Lus10013548.g, Lus10013880.g, Lus10013911.g, Lus10013944.g, Lus10014213.g, Lus10014297.g, Lus10014299.g, Lus10014541.g, Lus10014552.g, Lus10014553.g, Lus10014560.g, Lus10014840.g, Lus10015070.g, Lus10015150.g, Lus10015216.g, Lus10015249.g, Lus10015250.g, Lus10015588.g, Lus10015775.g, Lus10015953.g, Lus10015964.g, Lus10016300.g, Lus10016314.g, Lus10016501.g,
Lus10016532.g, Lus10016611.g, Lus10016705.g, Lus10017059.g, Lus10017062.g, Lus10017176.g, Lus10017331.g, Lus10017552.g, Lus10017586.g, Lus10017712.g, Lus10017759.g, Lus10017995.g, Lus10018140.g, Lus10018202.g, Lus10018218.g, Lus10018249.g, Lus10018556.g, Lus10018691.g, Lus10019318.g, Lus10019332.g, Lus10019409.g, Lus10019478.g, Lus10019651.g, Lus10019794.g, Lus10019918.g,
Lus10019990.g, Lus10020412.g, Lus10020455.g, Lus10020887.g, Lus10020899.g, Lus10021239.g, Lus10021361.g, Lus10021387.g, Lus10022174.g, Lus10022212.g, Lus10022285.g, Lus10022512.g, Lus10022521.g, Lus10022626.g, Lus10022808.g, Lus10022860.g, Lus10023171.g, Lus10023273.g, Lus10023320.g, Lus10023325.g, Lus10023497.g, Lus10023560.g, Lus10023658.g, Lus10024164.g, Lus10024457.g,
Lus10024563.g, Lus10024748.g, Lus10024819.g, Lus10024963.g, Lus10025032.g, Lus10025136.g, Lus10025220.g, Lus10025282.g, Lus10025358.g, Lus10025367.g, Lus10025381.g, Lus10025467.g, Lus10025585.g, Lus10025691.g, Lus10025769.g, Lus10026007.g, Lus10026073.g, Lus10026218.g, Lus10026219.g, Lus10026366.g, Lus10026370.g, Lus10026488.g, Lus10026877.g, Lus10027074.g, Lus10027242.g,
Lus10027416.g, Lus10027521.g, Lus10027586.g, Lus10028006.g, Lus10028042.g, Lus10028262.g, Lus10028491.g, Lus10028499.g, Lus10028507.g, Lus10028685.g, Lus10028723.g, Lus10028742.g, Lus10029070.g, Lus10029143.g, Lus10029260.g, Lus10029277.g, Lus10029286.g, Lus10029569.g, Lus10029576.g, Lus10029684.g, Lus10029696.g, Lus10029932.g, Lus10029933.g, Lus10030010.g, Lus10030223.g,
Lus10030303.g, Lus10030340.g, Lus10030498.g, Lus10030505.g, Lus10030604.g, Lus10030611.g, Lus10030718.g, Lus10030869.g, Lus10030880.g, Lus10030886.g, Lus10031246.g, Lus10031486.g, Lus10031576.g, Lus10031579.g, Lus10031604.g, Lus10031713.g, Lus10031773.g, Lus10031867.g, Lus10032103.g, Lus10032136.g, Lus10032194.g, Lus10032386.g, Lus10032492.g, Lus10032520.g, Lus10032522.g,
Lus10032581.g, Lus10032918.g, Lus10032962.g, Lus10033009.g, Lus10033058.g, Lus10033073.g, Lus10033098.g, Lus10033174.g, Lus10033243.g, Lus10033547.g, Lus10033634.g, Lus10033660.g, Lus10033825.g, Lus10033841.g, Lus10033860.g, Lus10034094.g, Lus10034683.g, Lus10034739.g, Lus10034746.g, Lus10034760.g, Lus10035114.g, Lus10035468.g, Lus10035804.g, Lus10035810.g, Lus10035811.g,
Lus10035817.g, Lus10036038.g, Lus10036111.g, Lus10036237.g, Lus10036456.g, Lus10036524.g, Lus10036555.g, Lus10036584.g, Lus10036599.g, Lus10036728.g, Lus10036774.g, Lus10036897.g, Lus10036931.g, Lus10036963.g, Lus10037066.g, Lus10037105.g, Lus10037148.g, Lus10037154.g, Lus10037202.g, Lus10037455.g, Lus10037467.g, Lus10037859.g, Lus10037985.g, Lus10037988.g, Lus10038077.g,
Lus10038246.g, Lus10038301.g, Lus10038359.g, Lus10038376.g, Lus10038489.g, Lus10039052.g, Lus10039166.g, Lus10039413.g, Lus10039537.g, Lus10039719.g, Lus10039720.g, Lus10039822.g, Lus10040123.g, Lus10040227.g, Lus10040378.g, Lus10040392.g, Lus10040705.g, Lus10040847.g, Lus10040921.g, Lus10040922.g, Lus10041121.g, Lus10041127.g, Lus10041162.g, Lus10041373.g, Lus10041374.g,
Lus10041474.g, Lus10041476.g, Lus10041483.g, Lus10041682.g, Lus10041751.g, Lus10041933.g, Lus10041990.g, Lus10042066.g, Lus10042117.g, Lus10042430.g, Lus10042446.g, Lus10042467.g, Lus10042510.g, Lus10042523.g, Lus10042525.g, Lus10042527.g, Lus10042936.g, Lus10043031.g, Lus10043166.g, Lus10043247.g, Lus10043266.g, Lus10043381.g
